A KEGG organism pathway
Organism: Streptomyces dengpaensis (Prokaryotes > Bacteria > Actinomycetota > Streptomyces)
The steps and any description are KEGG's general ones. This genome's genes are matched to them by orthology.

## Reactions
  epsilon-Caprolactone => 6-Hydroxyhexanoic acid. epsilon-Caprolactone + H2O <=> 6-Hydroxyhexanoic acid (R03751, EC 3.1.1.83). Catalysed by epsilon-lactone hydrolase: C4B68_05970.
  Adipate semialdehyde => Adipate. Adipate semialdehyde + NADP+ + H2O <=> Adipate + NADPH + H+ (R05099, EC 1.2.1.4). Catalysed by NADP-dependent aldehyde dehydrogenase: C4B68_30950.
  5-Carboxy-2-pentenoyl-CoA => (3S)-3-Hydroxyadipyl-CoA. 5-Carboxy-2-pentenoyl-CoA + H2O <=> (3S)-3-Hydroxyadipyl-CoA (R06942, EC 4.2.1.17). Catalysed by enoyl-CoA hydratase: C4B68_11970; 3-hydroxyacyl-CoA dehydrogenase / enoyl-CoA hydratase / 3-hydroxybutyryl-CoA epimerase: C4B68_04965.
  (3S)-3-Hydroxyadipyl-CoA => 3-Oxoadipyl-CoA. (3S)-3-Hydroxyadipyl-CoA + NAD+ <=> 3-Oxoadipyl-CoA + NADH + H+ (R06941, EC 1.1.1.35). Catalysed by 3-hydroxyacyl-CoA dehydrogenase / enoyl-CoA hydratase / 3-hydroxybutyryl-CoA epimerase: C4B68_04965.

Name of this pathway: Caprolactam degradation - Streptomyces dengpaensis
KEGG pathway sdx00930
Class: Metabolism > Xenobiotics biodegradation and metabolism
